EMBL GEMs Neisseria arctica KH1503: Fatty Acid Metabolism
Organism: Neisseria arctica KH1503
5 reactions.
The model file names no subsystems; reactions are grouped by the subsystem or pathway that their identifiers have in BiGG, VMH, KEGG or MetaCyc, so a group may be only a fragment of its pathway.

1. Stearoyl CoA desaturase  n C180CoA   n C181CoA, EC 1.14.19.1
   H+ + NADPH + O2 + Stearoyl-CoA (n-C18:0CoA) => 2 H2O + NADP+ + Octadecenoyl-CoA (n-C18:1CoA)  (cytosol)

2. FAO10
   ATP + 9 CoA + 7 FAD + 8 H2O + 8 NAD+ + Octadecenoate (n-C18:1) => 9 Acetyl-CoA + AMP + 7 FADH2 + 8 H+ + 8 NADH + Diphosphate  (cytosol)

3. Fatty acid oxidation (n-C16:0)
   ATP + 8 CoA + 7 FAD + 7 H2O + Hexadecanoate (n-C16:0) + 7 NAD+ => 8 Acetyl-CoA + AMP + 7 FADH2 + 7 H+ + 7 NADH + Diphosphate  (cytosol)

4. Fatty acid oxidation (octadecanoate)
   ATP + 9 CoA + 8 FAD + 8 H2O + 8 NAD+ + Octadecanoate (n-C18:0) => 9 Acetyl-CoA + AMP + 8 FADH2 + 8 H+ + 8 NADH + Diphosphate  (cytosol)

5. PLCD
   H2O + Phosphatidyl 1D myo inositol => 1,2-Diacyl-sn-glycerol (dihexadecanoyl, n-C16:0) + H+ + 1D-myo-Inositol 1-phosphate  (cytosol)